Pathway: Mycolic acid biosynthesis - Empedobacter falsenii
KEGG pathway efal00074
Organism: Empedobacter falsenii (Prokaryotes > Bacteria > Bacteroidota > Empedobacter)
The steps and any description are KEGG's general ones. This genome's genes are matched to them by orthology.
Only part of this genome's gene assignments is listed here.
Class: Metabolism > Lipid metabolism

Mycolic acids are alpha-alkyl, beta-hydroxy long-chain fatty acids, which are essential components of the cell walls of mycobacteria and related bacteria such as Nocardia and Rhodococcus. The structures of mycolic acids are composed of a meromycolic chain and an alpha-branch. Functional groups and carbon chain lengths vary depending on the genus, species and strain levels of bacteria. Corynebacteria also synthesize mycolic acids, called corynomycolic acids, which are shorter and less modified than mycobacterial mycolic acids. In mycobacteria, the biosynthetic pathway starts with de novo synthesis and elongation of fatty acids by FAS I and FAS II, respectively. FAS II products undergo further elongation, desaturation and modification to produce meromycolic acids, while carboxylation of very-long-chain acyl-CoA further elongated by FAS I yields carboxyacyl-CoA (alpha-branch). Mycolic beta-ketoester formed by condensation of the activated meromycolic chain and the carboxylated acyl chain, upon reduction, leads to the mature mycolate, TMM (trehalose monomycolate). Mycolyltransferase (Ag85) then catalyzes the transfer of a mycolate from TMM to the cell wall arabinogalactan and to other TMMs to form mAGP and TDM (trehalose dimycolate), respectively.

Reactions:
Malonyl-CoA + Acyl-carrier protein => Malonyl-[acyl-carrier protein]. Malonyl-CoA + Acyl-carrier protein <=> CoA + Malonyl-[acyl-carrier protein] (R01626, EC 2.3.1.39). Catalysed by [acyl-carrier-protein] S-malonyltransferase: fabD (FH779_04785).

Other genes on the map:
FH779_05875: acyl-ACP desaturase [K03921; EC 1.14.19.2, 1.14.19.11, 1.14.19.26]
